Regulon: Bradi1g77217 targets
Species: Brachypodium distachyon
Database: PlantRegMap
Method: promoter scan with the factor's binding motif, no further support

Genes with the motif in their promoter (429):
Bradi3g15740, Bradi3g31750, Bradi1g53260, Bradi1g64442, Bradi1g65964, Bradi1g70970, Bradi1g06210, Bradi3g25528, Bradi5g23984, Bradi3g47127, Bradi2g03740, Bradi4g10003, Bradi4g33495, Bradi1g49940, Bradi3g55495, Bradi2g00511, Bradi1g68090, Bradi2g46580, Bradi1g72856, Bradi4g24974, Bradi2g07627, Bradi2g33307, Bradi1g28726, Bradi3g48590, Bradi5g11740,
Bradi1g70100, Bradi5g14430, Bradi3g20512, Bradi1g06140, Bradi1g31063, Bradi3g39895, Bradi3g38690, Bradi4g26520, Bradi1g16750, Bradi1g31193, Bradi5g01230, Bradi4g23625, Bradi3g39040, Bradi3g51430, Bradi1g76105, Bradi3g18769, Bradi3g08270, Bradi3g18312, Bradi2g31042, Bradi1g60996, Bradi1g77900, Bradi1g25680, Bradi2g03006, Bradi1g49010, Bradi4g42465,
Bradi2g46840, Bradi5g25115, Bradi3g05437, Bradi3g22687, Bradi1g19370, Bradi1g77093, Bradi4g13836, Bradi5g11600, Bradi1g63685, Bradi1g17270, Bradi4g39305, Bradi4g29730, Bradi1g53720, Bradi1g66323, Bradi1g60106, Bradi5g21980, Bradi1g04020, Bradi1g63083, Bradi3g30154, Bradi4g37203, Bradi3g11414, Bradi2g16005, Bradi5g18250, Bradi4g28680, Bradi2g21924,
Bradi2g55510, Bradi3g13393, Bradi4g31790, Bradi1g08840, Bradi2g37672, Bradi3g27492, Bradi3g16710, Bradi2g01690, Bradi2g60380, Bradi2g09995, Bradi5g11725, Bradi1g27370, Bradi3g13110, Bradi2g11410, Bradi2g35930, Bradi2g09920, Bradi1g70110, Bradi4g01850, Bradi1g66470, Bradi1g01047, Bradi4g14496, Bradi1g10380, Bradi5g20420, Bradi3g10925, Bradi4g14497,
Bradi4g37740, Bradi3g57766, Bradi1g64226, Bradi1g20700, Bradi4g40155, Bradi3g29490, Bradi1g61545, Bradi3g55060, Bradi5g01397, Bradi4g12200, Bradi4g44040, Bradi5g19853, Bradi3g08575, Bradi1g71630, Bradi1g70360, Bradi1g25130, Bradi3g11560, Bradi4g39310, Bradi1g46610, Bradi1g62050, Bradi1g02730, Bradi1g16460, Bradi2g20590, Bradi4g38387, Bradi2g16620,
Bradi3g50953, Bradi2g41335, Bradi5g23120, Bradi5g13390, Bradi3g41275, Bradi1g58415, Bradi1g45960, Bradi4g41127, Bradi5g25376, Bradi4g19040, Bradi3g40045, Bradi1g26757, Bradi2g61522, Bradi1g30247, Bradi4g35162, Bradi2g38055, Bradi3g35377, Bradi2g47256, Bradi2g12010, Bradi1g41900, Bradi1g07051, Bradi1g23095, Bradi5g03390, Bradi1g55677, Bradi3g21782,
Bradi1g23110, Bradi1g51747, Bradi1g16660, Bradi2g11591, Bradi4g21930, Bradi2g35014, Bradi5g16250, Bradi1g70526, Bradi3g36780, Bradi2g18220, Bradi2g20010, Bradi5g06207, Bradi4g05580, Bradi2g56597, Bradi4g00840, Bradi1g78460, Bradi1g45980, Bradi3g31100, Bradi5g24200, Bradi2g43210, Bradi4g24228, Bradi3g14000, Bradi3g21471, Bradi2g62131, Bradi4g32300,
Bradi3g10411, Bradi4g16893, Bradi1g00300, Bradi3g15505, Bradi4g27753, Bradi4g13403, Bradi2g61990, Bradi1g18090, Bradi1g62140, Bradi3g06922, Bradi1g35000, Bradi3g56540, Bradi5g08864, Bradi1g69090, Bradi1g46382, Bradi2g56587, Bradi2g33530, Bradi2g28007, Bradi1g45020, Bradi1g31630, Bradi3g47307, Bradi2g31240, Bradi3g35630, Bradi1g33570, Bradi2g38844,
Bradi2g43537, Bradi3g31973, Bradi5g17527, Bradi1g75970, Bradi1g22930, Bradi4g06690, Bradi1g18080, Bradi1g27470, Bradi3g03350, Bradi2g23134, Bradi3g35060, Bradi4g42210, Bradi2g60210, Bradi4g39000, Bradi4g06310, Bradi2g40840, Bradi4g19105, Bradi3g45405, Bradi1g10090, Bradi1g28467, Bradi1g47523, Bradi4g18252, Bradi2g42938, Bradi4g30350, Bradi2g39880,
Bradi4g18342, Bradi4g34056, Bradi4g20620, Bradi4g44400, Bradi5g02480, Bradi1g32540, Bradi4g01015, Bradi4g21741, Bradi1g44460, Bradi2g34344, Bradi1g56458, Bradi3g36610, Bradi4g02260, Bradi2g24987, Bradi1g02310, Bradi5g02430, Bradi4g20800, Bradi3g14800, Bradi2g56767, Bradi3g30350, Bradi4g07423, Bradi3g22430, Bradi3g39115, Bradi5g18950, Bradi4g03655,
Bradi3g15952, Bradi2g57946, Bradi5g24436, Bradi5g04630, Bradi1g75350, Bradi4g34662, Bradi5g17990, Bradi1g48170, Bradi3g47034, Bradi5g19600, Bradi4g07997, Bradi1g05900, Bradi3g05286, Bradi3g00513, Bradi2g45910, Bradi5g26080, Bradi2g25355, Bradi2g12790, Bradi3g31940, Bradi4g35214, Bradi3g31727, Bradi3g10920, Bradi2g39050, Bradi3g14111, Bradi3g46020,
Bradi5g19781, Bradi1g59232, Bradi2g10700, Bradi2g59685, Bradi4g23258, Bradi1g53482, Bradi3g20045, Bradi2g36612, Bradi1g58860, Bradi4g00490, Bradi5g19605, Bradi1g42780, Bradi5g13975, Bradi1g42272, Bradi1g14983, Bradi4g23475, Bradi4g36690, Bradi2g21264, Bradi1g09583, Bradi4g38580, Bradi5g03780, Bradi3g14310, Bradi2g03683, Bradi3g33992, Bradi4g13830,
Bradi2g13422, Bradi5g05060, Bradi4g42490, Bradi1g21570, Bradi5g24000, Bradi1g24980, Bradi2g58190, Bradi3g54375, Bradi1g42513, Bradi4g29326, Bradi1g15150, Bradi3g59530, Bradi5g22391, Bradi1g77177, Bradi2g14610, Bradi2g12540, Bradi2g49190, Bradi2g09930, Bradi4g28380, Bradi1g29340, Bradi1g30865, Bradi3g22070, Bradi4g10197, Bradi2g27080, Bradi3g27360,
Bradi3g08557, Bradi5g25278, Bradi2g31645, Bradi1g55705, Bradi3g53480, Bradi3g41930, Bradi1g74910, Bradi1g03313, Bradi1g17130, Bradi5g21830, Bradi4g13587, Bradi1g02170, Bradi4g41117, Bradi1g31060, Bradi4g34729, Bradi5g25270, Bradi5g02490, Bradi4g12151, Bradi1g66270, Bradi4g44810, Bradi1g49310, Bradi1g17790, Bradi1g34370, Bradi2g43395, Bradi4g22620,
Bradi4g39600, Bradi3g37393, Bradi2g05690, Bradi5g03816, Bradi3g03990, Bradi3g22887, Bradi3g19120, Bradi4g09567, Bradi5g13500, Bradi2g38256, Bradi3g40781, Bradi2g38015, Bradi2g31806, Bradi4g38591, Bradi4g26525, Bradi1g48432, Bradi1g18565, Bradi3g17040, Bradi2g32410, Bradi3g46330, Bradi4g36968, Bradi3g47390, Bradi2g47258, Bradi3g52367, Bradi1g01507,
Bradi1g72170, Bradi3g39235, Bradi2g48540, Bradi4g28690, Bradi2g13600, Bradi3g56110, Bradi1g37020, Bradi2g11882, Bradi3g01277, Bradi1g46320, Bradi4g19933, Bradi5g12697, Bradi3g48886, Bradi4g36440, Bradi1g49972, Bradi1g75790, Bradi3g24743, Bradi4g20020, Bradi1g30610, Bradi2g55070, Bradi3g54052, Bradi3g07315, Bradi3g29017, Bradi1g17805, Bradi2g06150,
Bradi4g01410, Bradi2g42160, Bradi3g12627, Bradi2g38765, Bradi2g17083, Bradi4g44440, Bradi1g66100, Bradi2g47267, Bradi1g57570, Bradi3g36710, Bradi3g39240, Bradi2g55600, Bradi2g49400, Bradi1g77850, Bradi3g51617, Bradi2g41473, Bradi3g41920, Bradi4g17895, Bradi1g08847, Bradi2g09966, Bradi2g17906, Bradi5g00447, Bradi2g20340, Bradi1g70930, Bradi5g07690,
Bradi2g07826, Bradi1g45727, Bradi1g58255, Bradi2g27286
